# RNA biosynthesis > transcriptional regulation > transcriptional repression > transcriptional co-repressor (AFP/NINJA)

Organism: Sorghum bicolor
Source: MapMan bin assignment (PLAZA 5.0)

Genes assigned to this bin (5):
LOC8060656, LOC8063578, LOC8065726, LOC8066290, LOC8085306

Identifier: 15.5.51.3
Parent bin: RNA biosynthesis > transcriptional regulation > transcriptional repression
